Ribosome 50S subunit in Gloeomargaritales cyanobacterium VI4D9

Genome GCA_022206215.1 (Cyanobacteriota); 30 of 33 orthologous groups present.

- RplA, Ribosomal protein L1 (COG0081): LQF76_04020 (WAS06065.1, 236 aa)
- RplB, Ribosomal protein L2 (COG0090): LQF76_14480 (WAS05198.1, 278 aa)
- RplC, Ribosomal protein L3 (COG0087): LQF76_14450 (WAS05192.1, 167 aa), LQF76_14465 (WAS05195.1, 213 aa)
- RplD, Ribosomal protein L4 (COG0088): LQF76_14470 (WAS05196.1, 216 aa)
- RplE, Ribosomal protein L5 (COG0094): LQF76_14525 (WAS05207.1, 181 aa)
- RplF, Ribosomal protein L6P/L9E (COG0097): LQF76_14535 (WAS05209.1, 189 aa)
- RplI, Ribosomal protein L9 (COG0359): LQF76_14985 (WAS05292.1, 156 aa)
- RplJ, Ribosomal protein L10 (COG0244): LQF76_04025 (WAS06066.1, 241 aa)
- RplK, Ribosomal protein L11 (COG0080): LQF76_04015 (WAS06064.1, 141 aa)
- RplL, Ribosomal protein L7/L12 (COG0222): LQF76_04030 (WAS06067.1, 137 aa)
- RplM, Ribosomal protein L13 (COG0102): LQF76_10515 (WAS04454.1, 146 aa)
- RplN, Ribosomal protein L14 (COG0093): LQF76_14515 (WAS05205.1, 133 aa)
- RplO, Ribosomal protein L15 (COG0200): LQF76_14550 (WAS05212.1, 154 aa)
- RplP, Ribosomal protein L16/L10AE (COG0197): LQF76_14500 (WAS05202.1, 149 aa)
- RplQ, Ribosomal protein L17 (COG0203): LQF76_03000 (WAS05877.1, 116 aa)
- RplR, Ribosomal protein L18 (COG0256): LQF76_14540 (WAS05210.1, 121 aa)
- RplS, Ribosomal protein L19 (COG0335): LQF76_08300 (WAS04036.1, 117 aa)
- RplT, Ribosomal protein L20 (COG0292): LQF76_13695 (WAS05052.1, 117 aa)
- RplU, Ribosomal protein L21 (COG0261): LQF76_09035 (WAS04175.1, 125 aa)
- RplV, Ribosomal protein L22 (COG0091): LQF76_14490 (WAS05200.1, 125 aa)
- RplW, Ribosomal protein L23 (COG0089): LQF76_14475 (WAS05197.1, 108 aa)
- RplX, Ribosomal protein L24 (COG0198): LQF76_14520 (WAS05206.1, 141 aa)
- RpmA, Ribosomal protein L27 (COG0211): LQF76_09040 (WAS04176.1, 89 aa)
- RpmB, Ribosomal protein L28 (COG0227): LQF76_09200 (WAS04206.1, 78 aa)
- RpmC, Ribosomal protein L29 (COG0255): LQF76_14505 (WAS05203.1, 69 aa)
- RpmE, Ribosomal protein L31 (COG0254): LQF76_10505 (WAS04452.1, 100 aa)
- RpmG, Ribosomal protein L33 (COG0267): LQF76_05675 (WAS06370.1, 64 aa)
- RpmH, Ribosomal protein L34 (COG0230): LQF76_11500 (WAS04638.1, 46 aa)
- RpmI, Ribosomal protein L35 (COG0291): LQF76_13700 (WAS05053.1, 66 aa)
- RpmJ, Ribosomal protein L36 (COG0257): LQF76_03020 (WAS05881.1, 37 aa)
Not found in this genome: RplY (COG1825), RpmD (COG1841), RpmF (COG0333)
